Organism: Methylomusa anaerophila MMFC1, genome GCF_003966895.1 (Negativicutes); 7 of 12 orthologous groups of one pathway present.

- RlmH, 23S rRNA pseudoU1915 N3-methylase RlmH (COG1576; EC 2.1.1.177): MAMMFC1_RS04345 (WP_126306799.1, 159 aa)
- RlmK, 23S rRNA G2069 N7-methylase RlmK or C1962 C5-methylase RlmI (COG1092; EC 2.1.1.264): MAMMFC1_RS09805 (WP_126308349.1, 395 aa)
- RlmN, 23S rRNA A2503 and tRNA A37 adenine C2-methylase RlmN (COG0820; EC 2.1.1.192): MAMMFC1_RS18440 (WP_126309913.1, 349 aa)
- RlhA, 23S rRNA C2501 and tRNA U34 5'-hydroxylation protein RlhA/YrrN/YrrO (COG0826): MAMMFC1_RS16735 (WP_126309632.1, 652 aa), MAMMFC1_RS17520 (WP_126309753.1, 841 aa), MAMMFC1_RS17785 (WP_126309796.1, 413 aa)
- RluA, 23S rRNA- or tRNA-specific pseudouridine synthase RluA (COG0564; EC 5.4.99.28;EC 5.4.99.29): MAMMFC1_RS13040 (WP_126308920.1, 298 aa), MAMMFC1_RS16385 (WP_126309568.1, 293 aa), MAMMFC1_RS18350 (WP_126309897.1, 315 aa)
- MrnC, 23S rRNA maturation mini-RNase III (COG1939; EC 3.1.26.-): MAMMFC1_RS09880 (WP_126308361.1, 160 aa)
- YhaM, 23S rRNA maturation 3'-5' exoribonuclease YhaM (COG3481): MAMMFC1_RS05735 (WP_197723924.1, 389 aa), MAMMFC1_RS16820 (WP_145987652.1, 329 aa), MAMMFC1_RS17350 (WP_158618806.1, 308 aa)
Not found in this genome: RlmE (COG0293), RlmF (COG3129), RlmJ (COG2961), RlmL (COG0116), RlmM (COG2933)

Pathway or system: 23S rRNA modification.
